Mycolic acid biosynthesis in Cutibacterium avidum ATCC 25577

Class: Lipid metabolism. Proteins placed by automatic annotation (unreviewed entries).

Member: enoyl-[acyl-carrier-protein] reductase (NADH) (EC 1.3.1.9). Genes: inhA (HMPREF9153_0159, G4CUF3)
  a 2,3-saturated acyl-[ACP] + NAD(+) = a (2E)-enoyl-[ACP] + NADH + H(+) [RHEA:10240]
